Cysteine and methionine metabolism - Shewanella aestuarii
KEGG pathway saes00270
Organism: Shewanella aestuarii (Prokaryotes > Bacteria > other Gammaproteobacteria > Shewanella)
The steps and any description are KEGG's general ones. This genome's genes are matched to them by orthology.
Class: Metabolism > Amino acid metabolism

Cysteine and methionine are sulfur-containing amino acids. Cysteine is synthesized from serine through different pathways in different organism groups. In bacteria and plants, cysteine is converted from serine (via acetylserine) by transfer of hydrogen sulfide. In animals, methionine-derived homocysteine is used as sulfur source and its condensation product with serine (cystathionine) is converted to cysteine. Cysteine is metabolized to pyruvate in multiple routes. Methionine is an essential amino acid, which animals cannot synthesize. In bacteria and plants, methionine is synthesized from aspartate. S-Adenosylmethionine (SAM), synthesized from methionine and ATP, is a methyl group donor in many important transfer reactions including DNA methylation for regulation of gene expression. SAM may also be used to regenerate methionine in the methionine salvage pathway.

## Methionine biosynthesis, aspartate => homoserine => methionine (module M00017, complete in this genome)
(1) L-Aspartate => 4-Phospho-L-aspartate. ATP + L-Aspartate <=> ADP + 4-Phospho-L-aspartate (R00480, EC 2.7.2.4). Catalysed by aspartate kinase: lysC (HBH39_02940); bifunctional aspartokinase / homoserine dehydrogenase 1: thrA (HBH39_12585); bifunctional aspartokinase / homoserine dehydrogenase 2: HBH39_15590.
(2) 4-Phospho-L-aspartate => L-Aspartate 4-semialdehyde. L-Aspartate 4-semialdehyde + Orthophosphate + NADP+ <=> 4-Phospho-L-aspartate + NADPH + H+ (R02291, EC 1.2.1.11). Catalysed by aspartate-semialdehyde dehydrogenase: HBH39_06320.
(3) L-Aspartate 4-semialdehyde <=> L-Homoserine. L-Homoserine + NAD+ <=> L-Aspartate 4-semialdehyde + NADH + H+ (R01773, EC 1.1.1.3). Catalysed by bifunctional aspartokinase / homoserine dehydrogenase 1: thrA; bifunctional aspartokinase / homoserine dehydrogenase 2: HBH39_15590. Alternatively: L-Homoserine + NADP+ <=> L-Aspartate 4-semialdehyde + NADPH + H+ (R01775, EC 1.1.1.3). Catalysed by bifunctional aspartokinase / homoserine dehydrogenase 1: thrA; bifunctional aspartokinase / homoserine dehydrogenase 2: HBH39_15590.
(4) L-Homoserine <=> O-Succinyl-L-homoserine. Succinyl-CoA + L-Homoserine <=> CoA + O-Succinyl-L-homoserine (R01777, EC 2.3.1.46). Catalysed by homoserine O-succinyltransferase/O-acetyltransferase: metA (HBH39_10890).
(5) O-Succinyl-L-homoserine => L-Cystathionine. O-Succinyl-L-homoserine + L-Cysteine <=> L-Cystathionine + Succinate (R03260, EC 2.5.1.48). Catalysed by cystathionine gamma-synthase: metB (HBH39_15595).
(6) From the product of step 3: L-Homoserine => O-Phospho-L-homoserine. ATP + L-Homoserine <=> ADP + O-Phospho-L-homoserine (R01771, EC 2.7.1.39). Catalysed by homoserine kinase: thrB (HBH39_12580).
(7) O-Phospho-L-homoserine => L-Cystathionine. Reaction R13363. No gene is listed for this step.
(8) L-Cystathionine => L-Homocysteine. L-Cystathionine + H2O <=> L-Homocysteine + Ammonia + Pyruvate (R01286, EC 4.4.1.13). Catalysed by cysteine-S-conjugate beta-lyase: HBH39_10215.
(9) L-Homocysteine => L-Methionine. 5-Methyltetrahydrofolate + L-Homocysteine <=> Tetrahydrofolate + L-Methionine (R00946, EC 2.1.1.13). Catalysed by 5-methyltetrahydrofolate--homocysteine methyltransferase: metH (HBH39_13710).

## Cysteine biosynthesis, serine => cysteine (module M00021, complete in this genome)
(1) L-Serine <=> O-Acetyl-L-serine. L-Serine + Acetyl-CoA <=> O-Acetyl-L-serine + CoA (R00586, EC 2.3.1.30). Catalysed by serine O-acetyltransferase: cysE (HBH39_06965).
(2) O-Acetyl-L-serine + Hydrogen sulfide => L-Cysteine. O-Acetyl-L-serine + Hydrogen sulfide <=> L-Cysteine + Acetate (R00897, EC 2.5.1.47). Catalysed by cysteine synthase: cysK (HBH39_06785), HBH39_08450.

## Methionine salvage pathway (module M00034, partly present)
(1) L-Methionine => S-Adenosyl-L-methionine. Orthophosphate + Diphosphate + S-Adenosyl-L-methionine <=> ATP + L-Methionine + H2O (R00177, EC 2.5.1.6). Catalysed by S-adenosylmethionine synthetase: HBH39_14440.
(2) S-Adenosyl-L-methionine => S-Adenosylmethioninamine. S-Adenosyl-L-methionine + H+ <=> S-Adenosylmethioninamine + CO2 (R00178, EC 4.1.1.50). Catalysed by S-adenosylmethionine decarboxylase: HBH39_07495.
(3) S-Adenosylmethioninamine => 5'-Methylthioadenosine. S-Adenosylmethioninamine + Putrescine <=> 5'-Methylthioadenosine + Spermidine (R01920, EC 2.5.1.16). Catalysed by spermidine synthase: HBH39_03340.
(4) 5'-Methylthioadenosine => 5-Methylthio-D-ribose. 5'-Methylthioadenosine + H2O <=> Adenine + 5-Methylthio-D-ribose (R01401, EC 3.2.2.9). Catalysed by adenosylhomocysteine nucleosidase: HBH39_12820.
(5) 5-Methylthio-D-ribose => S-Methyl-5-thio-D-ribose 1-phosphate. Reaction R04143. No gene is listed for this step.
  Alternative to steps 4-5: 5'-Methylthioadenosine => S-Methyl-5-thio-D-ribose 1-phosphate. 5'-Methylthioadenosine + Orthophosphate <=> Adenine + S-Methyl-5-thio-D-ribose 1-phosphate (R01402, EC 2.4.2.28). Catalysed by purine-nucleoside/S-methyl-5'-thioadenosine phosphorylase / adenosine deaminase: pgeF (HBH39_14310).
(6) S-Methyl-5-thio-D-ribose 1-phosphate => S-Methyl-5-thio-D-ribulose 1-phosphate. Reaction R04420. No gene is listed for this step.
(7) S-Methyl-5-thio-D-ribulose 1-phosphate => 2,3-Diketo-5-methylthiopentyl-1-phosphate. Reaction R07392. No gene is listed for this step.
(8) 2,3-Diketo-5-methylthiopentyl-1-phosphate => 2-Hydroxy-3-keto-5-methylthiopentenyl-1-phosphate. Reaction R07393. No gene is listed for this step.
(9) 2-Hydroxy-3-keto-5-methylthiopentenyl-1-phosphate => 1,2-Dihydroxy-5-(methylthio)pent-1-en-3-one. Reaction R07394. No gene is listed for this step.
  Alternative to steps 8-9: 2,3-Diketo-5-methylthiopentyl-1-phosphate => 1,2-Dihydroxy-5-(methylthio)pent-1-en-3-one. 2,3-Diketo-5-methylthiopentyl-1-phosphate + H2O <=> 1,2-Dihydroxy-5-(methylthio)pent-1-en-3-one + Orthophosphate (R07395, EC 3.1.3.77). Catalysed by enolase-phosphatase E1: mtnC (HBH39_17130).
(10) 1,2-Dihydroxy-5-(methylthio)pent-1-en-3-one => 4-Methylthio-2-oxobutanoic acid. Reaction R07364. No gene is listed for this step.
(11) 4-Methylthio-2-oxobutanoic acid => L-Methionine. 4-Methylthio-2-oxobutanoic acid + L-Glutamate <=> L-Methionine + 2-Oxoglutarate (R07396, EC 2.6.1.57). Catalysed by aromatic-amino-acid transaminase: HBH39_08735.

## Cysteine biosynthesis, methionine => cysteine (module M00609, partly present)
(1) L-Methionine => S-Adenosyl-L-methionine. Reaction R00177 (HBH39_14440), as in step 1 of module M00034.
(2) S-Adenosyl-L-methionine => S-Adenosyl-L-homocysteine. Reaction R10404. No gene is listed for this step.
(3) S-Adenosyl-L-homocysteine => S-Ribosyl-L-homocysteine. S-Adenosyl-L-homocysteine + H2O <=> S-Ribosyl-L-homocysteine + Adenine (R00194, EC 3.2.2.9). Catalysed by adenosylhomocysteine nucleosidase: HBH39_12820.
(4) S-Ribosyl-L-homocysteine => L-Homocysteine. S-Ribosyl-L-homocysteine <=> (S)-4,5-Dihydroxypentane-2,3-dione + L-Homocysteine (R01291, EC 4.4.1.21). Catalysed by S-ribosylhomocysteine lyase: luxS (HBH39_04030).
(5) L-Homocysteine => L-Cystathionine. Reaction R10305. No gene is listed for this step.
(6) L-Cystathionine <=> L-Cysteine. Reaction R01001. No gene is listed for this step.

## Further reactions
  S-Adenosyl-L-methionine => S-Adenosyl-L-homocysteine. S-Adenosyl-L-methionine + DNA cytosine <=> S-Adenosyl-L-homocysteine + 5-Methylcytosine in DNA (R04858, EC 2.1.1.37). Catalysed by DNA (cytosine-5)-methyltransferase 1: HBH39_19530.
  L-Methionine => Methanethiol. L-Methionine + H2O <=> Methanethiol + Ammonia + 2-Oxobutanoate (R00654, EC 4.4.1.11). Catalysed by methionine-gamma-lyase: HBH39_06160.
  Methanethiol => L-Methionine. O-Acetyl-L-homoserine + Methanethiol <=> L-Methionine + Acetate (R00651, EC 2.5.1.49). Catalysed by O-acetylhomoserine (thiol)-lyase: HBH39_15155.
  L-Homoserine => O-Acetyl-L-homoserine. Acetyl-CoA + L-Homoserine <=> CoA + O-Acetyl-L-homoserine (R01776, EC 2.3.1.31). Catalysed by homoserine O-succinyltransferase/O-acetyltransferase: metA.
  O-Acetyl-L-homoserine => L-Homocysteine. O-Acetyl-L-homoserine + Hydrogen sulfide <=> L-Homocysteine + Acetate (R01287, EC 2.5.1.49). Catalysed by O-acetylhomoserine (thiol)-lyase: HBH39_15155.
  O-Acetyl-L-homoserine => L-Homocysteine. O-Acetyl-L-homoserine + Thiosulfate + Thioredoxin + H+ <=> L-Homocysteine + Sulfite + Thioredoxin disulfide + Acetate (R02026). Catalysed by cystathionine gamma-synthase: metB; O-acetylhomoserine (thiol)-lyase: HBH39_15155.
  O-Acetyl-L-homoserine => L-Cystathionine. O-Acetyl-L-homoserine + L-Cysteine <=> L-Cystathionine + Acetate (R03217, EC 2.5.1.48). Catalysed by cystathionine gamma-synthase: metB.
  O-Succinyl-L-homoserine => 2-Oxobutanoate. O-Succinyl-L-homoserine + H2O <=> 2-Oxobutanoate + Succinate + Ammonia (R00999, EC 2.5.1.48). Catalysed by cystathionine gamma-synthase: metB.
  2-Oxobutanoate <=> (S)-2-Aminobutanoate. (S)-2-Aminobutanoate + 2-Oxoglutarate <=> 2-Oxobutanoate + L-Glutamate (R10991, EC 2.6.1.42). Catalysed by branched-chain amino acid aminotransferase: HBH39_16005.
  (S)-2-Aminobutanoate => gamma-L-Glutamyl-L-2-aminobutyrate. ATP + L-Glutamate + (S)-2-Aminobutanoate <=> ADP + Orthophosphate + gamma-L-Glutamyl-L-2-aminobutyrate (R10993, EC 6.3.2.2). Catalysed by glutamate---cysteine ligase: HBH39_04530.
  O-Succinyl-L-homoserine => L-Homocysteine. O-Succinyl-L-homoserine + Hydrogen sulfide <=> L-Homocysteine + Succinate (R01288, EC 2.5.1.48). Catalysed by cystathionine gamma-synthase: metB.
  L-Cysteine <=> Pyruvate. L-Cysteine + H2O <=> Hydrogen sulfide + Pyruvate + Ammonia (R00782, EC 4.4.1.13, 4.4.1.28). Catalysed by cysteine-S-conjugate beta-lyase: HBH39_10215; L-cysteine desulfidase: HBH39_08450.
  3-Sulfino-L-alanine <=> L-Alanine + Sulfur dioxide (R00863, EC 4.1.1.12). Catalysed by aspartate 4-decarboxylase: HBH39_15210.
  3-Sulfino-L-alanine => 3-Sulfinylpyruvate. 3-Sulfino-L-alanine + 2-Oxoglutarate <=> 3-Sulfinylpyruvate + L-Glutamate (R02619, EC 2.6.1.1). Catalysed by aspartate aminotransferase: HBH39_09110.
  Mercaptopyruvate => Pyruvate. Mercaptopyruvate + Thioredoxin <=> Hydrogen sulfide + Pyruvate + Thioredoxin disulfide (R03105, EC 2.8.1.2). Catalysed by thiosulfate/3-mercaptopyruvate sulfurtransferase: HBH39_13065.
  L-Cysteine <=> Mercaptopyruvate. L-Cysteine + 2-Oxoglutarate <=> Mercaptopyruvate + Glutamate (R00896, EC 2.6.1.1). Catalysed by aspartate aminotransferase: HBH39_09110.
  L-Cysteate <=> 3-Sulfopyruvate. L-Cysteate + 2-Oxoglutarate <=> 3-Sulfopyruvate + L-Glutamate (R02433, EC 2.6.1.1). Catalysed by aspartate aminotransferase: HBH39_09110.
  L-Cystine => Thiocysteine. L-Cystine + H2O <=> Pyruvate + Ammonia + Thiocysteine (R02408, EC 4.4.1.13). Catalysed by cysteine-S-conjugate beta-lyase: HBH39_10215.
  L-Serine => Dehydroalanine. L-Serine <=> Dehydroalanine + H2O (R00590, EC 4.3.1.17). Catalysed by L-serine dehydratase: HBH39_09795.
  O-Phospho-L-serine <=> 3-Phosphonooxypyruvate. O-Phospho-L-serine + 2-Oxoglutarate <=> 3-Phosphonooxypyruvate + L-Glutamate (R04173, EC 2.6.1.52). Catalysed by phosphoserine aminotransferase: serC (HBH39_09115).
  3-Phosphonooxypyruvate <=> 3-Phospho-D-glycerate. 3-Phospho-D-glycerate + NAD+ <=> 3-Phosphonooxypyruvate + NADH + H+ (R01513, EC 1.1.1.95). Catalysed by D-3-phosphoglycerate dehydrogenase / 2-oxoglutarate reductase: serA (HBH39_02685).
  O-Phospho-L-serine => L-Cysteine. O-Phospho-L-serine + Hydrogen sulfide <=> L-Cysteine + Orthophosphate (R07274, EC 2.5.1.47). Catalysed by cysteine synthase: cysK, HBH39_08450.
  L-Methionine S-oxide => L-Methionine. L-Methionine + Thioredoxin disulfide + H2O <=> L-Methionine S-oxide + Thioredoxin (R02025, EC 1.8.4.14). Catalysed by L-methionine (R)-S-oxide reductase: HBH39_08025.
  (2R)-3-Sulfolactate <=> 3-Sulfopyruvate. (2R)-3-Sulfolactate + NAD+ <=> 3-Sulfopyruvate + NADH + H+ (R07136, EC 1.1.1.37). Catalysed by malate dehydrogenase: mdh (HBH39_03695).

## Compounds on the reference map, across all species
S-Adenosyl-L-methionine; S-Adenosyl-L-homocysteine; Pyruvate; L-Alanine; L-Aspartate; Glutathione; Sulfate; L-Serine; L-Methionine; Sulfite; L-Cysteine; 2-Oxobutanoate; L-Homocysteine; 5'-Methylthioadenosine; 3-Phospho-D-glycerate; L-Homoserine; Hydrogen sulfide; Methanethiol; L-Aspartate 4-semialdehyde; L-Cystine; L-Cysteate; 3-Sulfino-L-alanine; D-Cysteine; Mercaptopyruvate; O-Acetyl-L-serine; O-Phospho-L-serine; O-Acetyl-L-homoserine; O-Succinyl-L-homoserine; S-Adenosylmethioninamine; 4-Methylthio-2-oxobutanoic acid; 1-Aminocyclopropane-1-carboxylate; L-Homocystine; Thiocysteine; Dehydroalanine; L-Cystathionine; (S)-2-Aminobutanoate; L-Methionine S-oxide; 4-Phospho-L-aspartate; 5-Methylthio-D-ribose; N-Formylmethionine; 3-Phosphonooxypyruvate; S-Inosyl-L-homocysteine; S-Ribosyl-L-homocysteine; S-Methyl-5-thio-D-ribose 1-phosphate; S-Methyl-5-thio-D-ribulose 1-phosphate; Nicotianamine; Aminoacyl-L-methionine; S-Glutathionyl-L-cysteine; 3-Sulfinylpyruvate; 3-Sulfopyruvate; 3-Mercaptolactate; S-Sulfo-L-cysteine; Ethylene; 3-(Methylthio)propanoate; Sulfur dioxide; 1-Deoxy-D-xylulose 5-phosphate; HSO3-; (S)-3-Sulfolactate; (2R)-3-Sulfolactate; 1,2-Dihydroxy-5-(methylthio)pent-1-en-3-one; 2,3-Diketo-5-methylthiopentyl-1-phosphate; 2-Hydroxy-3-keto-5-methylthiopentenyl-1-phosphate; N-Acyl-L-homoserine lactone; 5'-S-Methyl-5'-thioinosine; gamma-L-Glutamyl-L-2-aminobutyrate; Ophthalmate; S-Methyl-1-thio-D-xylulose 5-phosphate

## Modules complete in this genome
  Cysteine biosynthesis, serine => cysteine (M00021)
  Methionine biosynthesis, aspartate => homoserine => methionine (M00017)

## Related pathways
  Glycolysis / Gluconeogenesis; Alanine, aspartate and glutamate metabolism; Glycine, serine and threonine metabolism; Valine, leucine and isoleucine biosynthesis; Taurine and hypotaurine metabolism; Glutathione metabolism; Pyruvate metabolism; Propanoate metabolism; Pantothenate and CoA biosynthesis; Terpenoid backbone biosynthesis; Sulfur metabolism
